MapMan bin: Cytoskeleton organisation > plastid movement > actin stability co-factor (PMIR)
Species: Schrenkiella parvula
Database: MapMan bin assignment (PLAZA 5.0)
Identifier: 20.5.5
Parent bin: Cytoskeleton organisation > plastid movement

Genes assigned to this bin (2):
- Sp2g21580
- Sp6g23870
